927381 targets
Arabidopsis lyrata, PlantRegMap

Method: promoter motif matches that lie in conserved elements or pass the FunTFBS conservation filter

Targets with a functional binding site (FunTFBS) (43):
315935, 319056, 322596, 323856, 329411, 332725, 333169, 336372, 354951, 359365, 472749, 473357, 473471, 475786, 476051, 476098, 479285, 482158, 482845, 483781, 488020, 489454, 490205, 491367, 491368,
495341, 496401, 888531, 896655, 904843, 928678, 930707, 933374, 935996, 937218, 938620, 943305, 943624, 944116, 946413, 946420, 947132, 947950

Targets with a motif in a conserved element (195):
946475, 476579, 492149, 887452, 942381, 932285, 905698, 482394, 495632, 888624, 492757, 914129, 492697, 940537, 359144, 346095, 474052, 351234, 484221, 352947, 478549, 942692, 485060, 940935, 942695,
936451, 908151, 951335, 483526, 496067, 483066, 926763, 481897, 476077, 481698, 930451, 472549, 947869, 486412, 482149, 936500, 945865, 911421, 934191, 943348, 485048, 914004, 890389, 940891, 495088,
486835, 949298, 889111, 887453, 326242, 918913, 907291, 925648, 930710, 323639, 486698, 474982, 350216, 347894, 494993, 338977, 950518, 470318, 901307, 321816, 919886, 908534, 348708, 488652, 470615,
937090, 914000, 470386, 311961, 318465, 354934, 332722, 892980, 496399, 492327, 939284, 487745, 923593, 921902, 489619, 489354, 478609, 491481, 895963, 940170, 913857, 947897, 481213, 493981, 936142,
920679, 473765, 484445, 936236, 929158, 948398, 326799, 311362, 485016, 940784, 902383, 943881, 325952, 478975, 476943, 496560, 492978, 472119, 489532, 491609, 355983, 323008, 479181, 477115, 494794,
316562, 947913, 948476, 494244, 494409, 484327, 936501, 944303, 893404, 486404, 333988, 946201, 915589, 319167, 325325, 356432, 913152, 486239, 477496, 919885, 903430, 936753, 935858, 322556, 317848,
484960, 942693, 946981, 483622, 327309, 481003, 939532, 317904, 928572, 921105, 475592, 947978, 922568, 487963, 479439, 915751, 471608, 937462, 489785, 913997, 893605, 341951, 906331, 950495, 320567,
481013, 473137, 906065, 926706, 497265, 357185, 919014, 940535, 487101, 925964, 489372, 326812, 345479, 488850, 925866, 484068, 926445, 938278, 901621, 916997
